Heme A biosynthesis in Sporolactobacillus laevolacticus DSM 442

Class: Porphyrin-containing compound metabolism. Proteins placed by automatic annotation (unreviewed entries).

Sub-pathway: heme A from heme O
Step 1 of 1: heme a synthase (EC 1.17.99.9). Genes: ctaA (P343_03505, V6J039)
  Fe(II)-heme o + 2 A + H2O = Fe(II)-heme a + 2 AH2 [RHEA:63388]
